# Taurine and hypotaurine metabolism - Buttiauxella selenatireducens
KEGG pathway bsel00430
Organism: Buttiauxella selenatireducens (Prokaryotes > Bacteria > Enterobacteria > Buttiauxella)
The steps and any description are KEGG's general ones. This genome's genes are matched to them by orthology.
Only part of this genome's gene assignments is listed here.
Class: Metabolism > Metabolism of other amino acids

## Phosphate acetyltransferase-acetate kinase pathway, acetyl-CoA => acetate (module M00579, complete in this genome)
Step 1: Acetyl-CoA <=> Acetyl phosphate. Acetyl-CoA + Orthophosphate <=> CoA + Acetyl phosphate (R00230, EC 2.3.1.8). Catalysed by phosphate acetyltransferase: pta (RHD99_06845).
Step 2: Acetyl phosphate <=> Acetate. ATP + Acetate <=> ADP + Acetyl phosphate (R00315, EC 2.7.2.1). Catalysed by acetate kinase: ackA (RHD99_06850).

## Further reactions
  L-Cysteate => Taurine. L-Cysteate <=> Taurine + CO2 (R01682, EC 4.1.1.15). Catalysed by glutamate decarboxylase: RHD99_21915.
  Taurine => 5-L-Glutamyl-taurine. (5-L-Glutamyl)-peptide + Taurine <=> Peptide + 5-L-Glutamyl-taurine (R01687, EC 2.3.2.2). Catalysed by gamma-glutamyltranspeptidase / glutathione hydrolase: ggt (RHD99_00685).
  Taurine => Aminoacetaldehyde + Sulfite. Taurine + 2-Oxoglutarate + Oxygen <=> Sulfite + Aminoacetaldehyde + Succinate + CO2 (R05320, EC 1.14.11.17). Catalysed by taurine dioxygenase: tauD (RHD99_20675).
  3-Sulfino-L-alanine => Hypotaurine. 3-Sulfino-L-alanine <=> Hypotaurine + CO2 (R02466, EC 4.1.1.15). Catalysed by glutamate decarboxylase: RHD99_21915.

## Modules complete in this genome
  Phosphate acetyltransferase-acetate kinase pathway, acetyl-CoA => acetate (M00579)
